Pectin degradation in Winmispira thermophila DSM 6578

Class: Glycan metabolism. Proteins placed by automatic annotation (unreviewed entries).

Sub-pathway: 2-dehydro-3-deoxy-D-gluconate from pectin
Step 4 of 5: 5-dehydro-4-deoxy-D-glucuronate isomerase (EC 5.3.1.17). Genes: kduI (Spith_0377, G0GE30)
  5-dehydro-4-deoxy-D-glucuronate = 3-deoxy-D-glycero-2,5-hexodiulosonate [RHEA:23896]
